Butanoate metabolism - Planococcus liqunii
KEGG pathway pliq00650
Organism: Planococcus liqunii (Prokaryotes > Bacteria > Bacilli > Planococcus)
Derived from the reference map by orthology, which does not show that the pathway is active here.
Only part of this genome's gene assignments is listed here.
Class: Metabolism > Carbohydrate metabolism

Ketone body biosynthesis, acetyl-CoA => acetoacetate/3-hydroxybutyrate/acetone (module M00088, partly present)
1) Acetyl-CoA <=> Acetoacetyl-CoA. 2 Acetyl-CoA <=> CoA + Acetoacetyl-CoA (R00238, EC 2.3.1.9). Catalysed by acetyl-CoA C-acetyltransferase: QWY22_12300, QWY22_15670, QWY22_18580.
2) Acetoacetyl-CoA + Acetyl-CoA => (S)-3-Hydroxy-3-methylglutaryl-CoA. Reaction R01978.
3) (S)-3-Hydroxy-3-methylglutaryl-CoA => Acetoacetate + Acetyl-CoA. (S)-3-Hydroxy-3-methylglutaryl-CoA <=> Acetyl-CoA + Acetoacetate (R01360, EC 4.1.3.4). Catalysed by hydroxymethylglutaryl-CoA lyase: QWY22_12305, QWY22_16685.
4) Acetoacetate <=> (R)-3-Hydroxybutanoate. (R)-3-Hydroxybutanoate + NAD+ <=> Acetoacetate + NADH + H+ (R01361, EC 1.1.1.30). Catalysed by 3-hydroxybutyrate dehydrogenase: QWY22_04820, QWY22_14220.
5) From the product of step 3: Acetoacetate => Acetone. Reaction R01366.

Further reactions
- Succinate semialdehyde => Succinate. Succinate semialdehyde + NAD+ + H2O <=> Succinate + NADH + H+ (R00713, EC 1.2.1.16). Catalysed by succinate-semialdehyde dehydrogenase / glutarate-semialdehyde dehydrogenase: QWY22_14090.
- Succinate semialdehyde => Succinate. Succinate semialdehyde + NADP+ + H2O <=> Succinate + NADPH + H+ (R00714, EC 1.2.1.16, 1.2.1.79). Catalysed by succinate-semialdehyde dehydrogenase / glutarate-semialdehyde dehydrogenase: QWY22_14090.
- Acetoacetate <=> Acetoacetyl-CoA. Succinyl-CoA + Acetoacetate <=> Succinate + Acetoacetyl-CoA (R00410, EC 2.8.3.5). Catalysed by 3-oxoacid CoA-transferase subunit A: QWY22_06845, QWY22_18565; 3-oxoacid CoA-transferase subunit B: QWY22_06850, QWY22_18570.
- Succinate <=> Fumarate. Quinone + Succinate <=> Hydroquinone + Fumarate (R02164, EC 1.3.5.1). Catalysed by succinate dehydrogenase flavoprotein subunit: sdhA (QWY22_07585); succinate dehydrogenase iron-sulfur subunit: sdhB (QWY22_06815), sdhB (QWY22_07590).
- (R)-Malate <=> Pyruvate. (R)-Malate + NAD+ <=> Pyruvate + CO2 + NADH + H+ (R00215, EC 1.1.1.83). Catalysed by tartrate dehydrogenase/decarboxylase / D-malate dehydrogenase: QWY22_03890, QWY22_16645.
- Pyruvate => (S)-2-Acetolactate. (S)-2-Acetolactate + CO2 <=> 2 Pyruvate (R00226, EC 2.2.1.6). Catalysed by acetolactate synthase I/II/III large subunit: ilvB (QWY22_00635), QWY22_03340; acetolactate synthase I/III small subunit: ilvN (QWY22_00640).
- Butanal => Butanoyl-CoA. Butanal + CoA + NAD+ <=> Butanoyl-CoA + NADH + H+ (R01172, EC 1.2.1.10, 1.2.1.87). Catalysed by acetaldehyde dehydrogenase: QWY22_04065; acetaldehyde/propanal dehydrogenase: QWY22_10470, QWY22_17945.
- Butanoyl-CoA => Crotonoyl-CoA. Butanoyl-CoA + FAD <=> FADH2 + Crotonoyl-CoA (R01175, EC 1.3.8.1). Catalysed by butyryl-CoA dehydrogenase: QWY22_15655.
- Butanoic acid <=> Butanoylphosphate. ATP + Butanoic acid <=> ADP + Butanoylphosphate (R01688, EC 2.7.2.7). Catalysed by butyrate kinase: buk (QWY22_08635).
- Crotonoyl-CoA <=> (S)-3-Hydroxybutanoyl-CoA. (S)-3-Hydroxybutanoyl-CoA <=> Crotonoyl-CoA + H2O (R03026, EC 4.2.1.150). Catalysed by short-chain-enoyl-CoA hydratase: QWY22_05945.
- (S)-3-Hydroxybutanoyl-CoA <=> Acetoacetyl-CoA. (S)-3-Hydroxybutanoyl-CoA + NAD+ <=> Acetoacetyl-CoA + NADH + H+ (R01975, EC 1.1.1.35). Catalysed by 3-hydroxyacyl-CoA dehydrogenase: QWY22_06215.
- (S)-3-Hydroxybutanoyl-CoA <=> Acetoacetyl-CoA. (S)-3-Hydroxybutanoyl-CoA + NADP+ <=> Acetoacetyl-CoA + NADPH + H+ (R01976, EC 1.1.1.157). Catalysed by 3-hydroxybutyryl-CoA dehydrogenase: QWY22_01875, QWY22_04385, QWY22_15665.
- (R)-3-Hydroxybutanoyl-CoA <=> Crotonoyl-CoA. (R)-3-Hydroxybutanoyl-CoA <=> Crotonoyl-CoA + H2O (R03027, EC 4.2.1.55). Catalysed by 3-hydroxybutyryl-CoA dehydratase: QWY22_09620.
- Succinyl-CoA <=> Succinate. Succinyl-CoA + Acetate <=> Acetyl-CoA + Succinate (R10343, EC 2.8.3.18). Catalysed by succinyl-CoA:acetate CoA-transferase: QWY22_17380, QWY22_17390.
